Organism: Acinetobacter qingfengensis. Proteins placed by automatic annotation (unreviewed entries).

Sub-pathway: S-adenosyl-L-methionine from L-methionine
Step 1 of 1: methionine adenosyltransferase (EC 2.5.1.6). Genes: metK (BJI46_02775, A0A1E7R925)
  L-methionine + ATP + H2O = S-adenosyl-L-methionine + phosphate + diphosphate [RHEA:21080]

Pathway: S-adenosyl-L-methionine biosynthesis (amino-acid biosynthesis) in Acinetobacter qingfengensis.
